One subsystem of AGORA2 Paenibacillus graminis RSA19, a genome-scale metabolic model of Paenibacillus graminis RSA19, version 2.01: 3 reactions and 4 genes.
Reactions are grouped by the subsystem they have in other AGORA2 strains.

reaction | equation | compartment | EC | gene rule | PMID
Nitrogenase | 16 ATP + 8 Reduced ferredoxin + 16 Water + 2 Nitrogen -> 16 ADP + 8 Oxidized ferredoxin + 2 Hydrogen + 12 proton + 4 Ammonium + 16 hydrogenphosphate | cytoplasm | 1.19.6.1 | Paenibacillus_graminis_RSA19.RAST.CDS.804 or Paenibacillus_graminis_RSA19.RAST.CDS.803 or Paenibacillus_graminis_RSA19.RAST.CDS.805 | -
nitric oxide dioxygenase | Nicotinamide adenine dinucleotide - reduced + 2 Nitric oxide + 2 O2 -> proton + Nicotinamide adenine dinucleotide + 2 Nitrate | cytoplasm | 1.14.12.17 | Paenibacillus_graminis_RSA19.RAST.CDS.6367 | -
nitric oxide dioxygenase | Nicotinamide adenine dinucleotide phosphate - reduced + 2 Nitric oxide + 2 O2 -> proton + Nicotinamide adenine dinucleotide phosphate + 2 Nitrate | cytoplasm | 1.14.12.17 | Paenibacillus_graminis_RSA19.RAST.CDS.6367 | -

Genes: Paenibacillus_graminis_RSA19.RAST.CDS.804, Paenibacillus_graminis_RSA19.RAST.CDS.803, Paenibacillus_graminis_RSA19.RAST.CDS.805, Paenibacillus_graminis_RSA19.RAST.CDS.6367

Subsystem: Nitrogen metabolism